# Protein homeostasis > protein quality control > ER Quality Control (ERQC) machinery > calnexin/calreticulin chaperone system > UDP-glucose glycoprotein glucosyltransferase (UGGT)

Organism: Pisum sativum
Source: MapMan bin assignment (PLAZA 5.0)

Genes assigned to this bin (3):
- Psat1g220480
- Psat1g220520
- Psat7g198520

Identifier: 19.1.1.1.2
Parent bin: Protein homeostasis > protein quality control > ER Quality Control (ERQC) machinery > calnexin/calreticulin chaperone system
